Pantothenate and CoA biosynthesis - Fulvivirga maritima
KEGG pathway fmm00770
Organism: Fulvivirga maritima (Prokaryotes > Bacteria > Bacteroidota > Fulvivirga)
Genes are placed on KEGG's reference pathway by orthology. The organism may not use every step.
Class: Metabolism > Metabolism of cofactors and vitamins

## Pantothenate biosynthesis, valine/L-aspartate => pantothenate (module M00119, complete in this genome)
1. L-Valine <=> 3-Methyl-2-oxobutanoic acid. L-Valine + 2-Oxoglutarate <=> 3-Methyl-2-oxobutanoic acid + L-Glutamate (R01214, EC 2.6.1.42). Catalysed by branched-chain amino acid aminotransferase: LVD15_12940, LVD15_13285.
2. 3-Methyl-2-oxobutanoic acid => 2-Dehydropantoate. 5,10-Methylenetetrahydrofolate + 3-Methyl-2-oxobutanoic acid + H2O <=> Tetrahydrofolate + 2-Dehydropantoate (R01226, EC 2.1.2.11). Catalysed by 3-methyl-2-oxobutanoate hydroxymethyltransferase: panB (LVD15_04970).
3. 2-Dehydropantoate <=> (R)-Pantoate. (R)-Pantoate + NADP+ <=> 2-Dehydropantoate + NADPH + H+ (R02472, EC 1.1.1.169). Catalysed by 2-dehydropantoate 2-reductase: LVD15_19440.
4. New starting compound: L-Aspartate => beta-Alanine. L-Aspartate <=> beta-Alanine + CO2 (R00489, EC 4.1.1.11). Catalysed by aspartate 1-decarboxylase: LVD15_05305.
5. (R)-Pantoate + beta-Alanine => Pantothenate. ATP + (R)-Pantoate + beta-Alanine <=> AMP + Diphosphate + Pantothenate (R02473, EC 6.3.2.1). Catalysed by pantoate--beta-alanine ligase: panC (LVD15_05310).

## Coenzyme A biosynthesis, pantothenate => CoA (module M00120, complete in this genome)
1. Pantothenate => D-4'-Phosphopantothenate. ATP + Pantothenate <=> ADP + D-4'-Phosphopantothenate (R03018, EC 2.7.1.33). Catalysed by type III pantothenate kinase: LVD15_08185, LVD15_09690.
2. D-4'-Phosphopantothenate => (R)-4'-Phosphopantothenoyl-L-cysteine. CTP + D-4'-Phosphopantothenate + L-Cysteine <=> CMP + Diphosphate + (R)-4'-Phosphopantothenoyl-L-cysteine (R04231, EC 6.3.2.5). Catalysed by phosphopantothenoylcysteine decarboxylase / phosphopantothenate---cysteine ligase: coaBC (LVD15_03145).
3. (R)-4'-Phosphopantothenoyl-L-cysteine => Pantetheine 4'-phosphate. (R)-4'-Phosphopantothenoyl-L-cysteine <=> Pantetheine 4'-phosphate + CO2 (R03269, EC 4.1.1.36). Catalysed by phosphopantothenoylcysteine decarboxylase / phosphopantothenate---cysteine ligase: coaBC.
4. Pantetheine 4'-phosphate <=> Dephospho-CoA. ATP + Pantetheine 4'-phosphate <=> Diphosphate + Dephospho-CoA (R03035, EC 2.7.7.3). Catalysed by pantetheine-phosphate adenylyltransferase: coaD (LVD15_02240).
5. Dephospho-CoA => CoA. ATP + Dephospho-CoA <=> ADP + CoA (R00130, EC 2.7.1.24). Catalysed by dephospho-CoA kinase: coaE (LVD15_07270).

## Further reactions
- CoA + Apo-[acyl-carrier protein] => Acyl-carrier protein + Adenosine 3',5'-bisphosphate. CoA + Apo-[acyl-carrier protein] <=> Adenosine 3',5'-bisphosphate + Acyl-carrier protein (R01625, EC 2.7.8.-). Catalysed by 4'-phosphopantetheinyl transferase: LVD15_00700, LVD15_26080.
- Acyl-carrier protein => Pantetheine 4'-phosphate + Apo-[acyl-carrier protein]. Acyl-carrier protein + H2O <=> Pantetheine 4'-phosphate + Apo-[acyl-carrier protein] (R01623, EC 3.1.4.14). Catalysed by acyl carrier protein phosphodiesterase: LVD15_01320.
- Pyruvate => (S)-2-Acetolactate. (S)-2-Acetolactate + CO2 <=> 2 Pyruvate (R00226, EC 2.2.1.6). Catalysed by acetolactate synthase I/III small subunit: ilvN (LVD15_12400).
- (S)-2-Acetolactate => (R)-2,3-Dihydroxy-3-methylbutanoate. (R)-2,3-Dihydroxy-3-methylbutanoate + NADP+ <=> (S)-2-Acetolactate + NADPH + H+ (R04439, EC 1.1.1.86). Catalysed by ketol-acid reductoisomerase: ilvC (LVD15_12405).
- (R)-2,3-Dihydroxy-3-methylbutanoate => 3-Methyl-2-oxobutanoic acid. (R)-2,3-Dihydroxy-3-methylbutanoate <=> 3-Methyl-2-oxobutanoic acid + H2O (R04441, EC 4.2.1.9). Catalysed by dihydroxy-acid dehydratase: ilvD (LVD15_03375).
- Pantetheine => Pantetheine 4'-phosphate. ATP + Pantetheine <=> ADP + Pantetheine 4'-phosphate (R02971, EC 2.7.1.33). Catalysed by type III pantothenate kinase: LVD15_08185, LVD15_09690.
- N-((R)-Pantothenoyl)-L-cysteine => (R)-4'-Phosphopantothenoyl-L-cysteine. ATP + N-((R)-Pantothenoyl)-L-cysteine <=> ADP + (R)-4'-Phosphopantothenoyl-L-cysteine (R04391, EC 2.7.1.33). Catalysed by type III pantothenate kinase: LVD15_08185, LVD15_09690.

## Modules complete in this genome
- Pantothenate biosynthesis, valine/L-aspartate => pantothenate (M00119)
- Coenzyme A biosynthesis, pantothenate => CoA (M00120)
